Pathway: Exopolysaccharide biosynthesis - Sodalis glossinidius
KEGG pathway sgl00543
Organism: Sodalis glossinidius (Prokaryotes > Bacteria > Enterobacteria > Sodalis)
Derived from the reference map by orthology, which does not show that the pathway is active here.
Class: Metabolism > Glycan biosynthesis and metabolism

Genes
- SG0986: putative extracellular polysaccharide biosynthesis protein [K03606; EC 2.7.8.31]
- SG0981: amylovoran biosynthesis glycosyl transferase AmsK [K16703; EC 2.4.-.-]
- SG0977: amylovoran biosynthesis protein AmsJ [K16710]
- SG2385: undecaprenyl-phosphate alpha-N-acetylglucosaminyltransferase [K02851; EC 2.7.8.33, 2.7.8.35]
- SG2374: putative UDP-N-acetyl-D-mannosaminuronic acid transferase [K02852; EC 2.4.1.180]
- SG2376: conserved hypothetical protein [K12582; EC 2.4.1.325]
- SG2183: serine acetyltransferase [K00640; EC 2.3.1.30]
